Organism: Agrilus planipennis. Proteins placed by automatic annotation (unreviewed entries).

Member: aldose 1-epimerase (EC 5.1.3.3). Genes: LOC108739536 (A0A7F5RDP7), LOC108743491 (A0A7F5RF75)
  alpha-D-glucose = beta-D-glucose [RHEA:10264]
  alpha-D-galactose = beta-D-galactose [RHEA:28675]
Member: UDP-glucose--hexose-1-phosphate uridylyltransferase (EC 2.7.7.12). Genes: LOC108741656 (A0A1W4X7F2)
  alpha-D-galactose 1-phosphate + UDP-alpha-D-glucose = alpha-D-glucose 1-phosphate + UDP-alpha-D-galactose [RHEA:13989]
Member: UDP-glucose 4-epimerase (EC 5.1.3.2); UDP-N-acetylglucosamine 4-epimerase (EC 5.1.3.7). Genes: LOC108738834 (A0A7F5RH99)
  UDP-alpha-D-glucose = UDP-alpha-D-galactose [RHEA:22168]
  UDP-N-acetyl-alpha-D-glucosamine = UDP-N-acetyl-alpha-D-galactosamine [RHEA:20517]
Member: aldose 1-epimerase (EC 5.1.3.3). Genes: LOC108735662 (A0A1W4WH05), LOC112904927 (A0A7F5R7Q1), LOC112905747 (A0A7F5REZ7), LOC108743724 (A0A7F5RHM0)
  alpha-D-galactose = beta-D-galactose [RHEA:28675]

Pathway: galactose metabolism (carbohydrate metabolism) in Agrilus planipennis.
